MapMan bin: Protein biosynthesis > mRNA quality control > NMD Nonsense-Mediated Decay > eRF1-eRF3 aberrant mRNA detection complex
Species: Zea mays
Database: MapMan bin assignment (PLAZA 5.0)
Identifier: 17.3.2.1
Parent bin: Protein biosynthesis > mRNA quality control > NMD Nonsense-Mediated Decay
Child terms with annotated genes: Protein biosynthesis > mRNA quality control > NMD Nonsense-Mediated Decay > eRF1-eRF3 aberrant mRNA detection complex > component eRF1 (3); Protein biosynthesis > mRNA quality control > NMD Nonsense-Mediated Decay > eRF1-eRF3 aberrant mRNA detection complex > GTPase component eRF3 (2)

Protein biosynthesis > mRNA quality control > NMD Nonsense-Mediated Decay > eRF1-eRF3 aberrant mRNA detection complex > component eRF1 (3):
LOC100281195, LOC100285172, LOC100272775

Protein biosynthesis > mRNA quality control > NMD Nonsense-Mediated Decay > eRF1-eRF3 aberrant mRNA detection complex > GTPase component eRF3 (2):
LOC100384492 LOC103646667
